Pathway: Hippo signaling pathway - fly - Triplophysa rosa
KEGG pathway tros04391
Organism: Triplophysa rosa (Eukaryotes > Animals > Fishes > Cypriniformes)
Projected from a reference pathway through KEGG orthologs, so not all of it need apply to this organism.
Class: Environmental Information Processing > Signal transduction

Interactions and regulation (reference wiring, genes placed by orthology)
* Key: -> activation, -| inhibition, => induced expression, =| repressed expression, --- binding, -+- dissociation, ..> indirect effect, -/- lost interaction, ... state change.
* fjx1 -| dchs1b/dchs2/dchs1a
* dchs1b/dchs2/dchs1a --- 130565286 [FAT4]
* csnk1e -> 130565286 [FAT4] (phosphorylation)
* lix1l -> 130565286 [FAT4]
* llgl1/llgl2 -| prkci
* prkci -> rassf2b/rassf4a/rassf2a (indirect effect)
* rassf2b/rassf4a/rassf2a -| stk3
* stk3 -> lats2/lats1; mob1a/mob1ba/mob1bb (phosphorylation)
* lats2/lats1 -| yap1 (phosphorylation)
* actb1/actb2 -| lats2/lats1 (indirect effect)
* rereb/rerea --- 130565286 [FAT4]
* fjx1 -> 130565286 [FAT4]
* tp63 -> stk3
* mapk8a/mapk10/mapk9 -| lats2/lats1 (indirect effect)
* nf2a/nf2b --- wwc1
* nf2a/nf2b -> sav1
* wwc1 -> sav1
* the complex of yap1 + tead3a group (tead3a, tead1a, tead1b, tead3b) => ccne2/ccne1/130566600 [CCNE]; myca/mycb; wwc1; fjx1; crb1 group (crb1, crb2b, crb2a, 130554628 [CRB]); wnt1
* crb1 group --- crb1 group
* ajuba/wtip/130558315 [AJUBA] -| sav1; lats2/lats1
* llgl1/llgl2 -| yap1 (indirect effect)
* the complex of tshz3b group (tshz3b, tshz3a, tshz1, 130545026 [TSHZ]) + yap1 => myca/mycb

Genes
* wnt1 (130544975): wingless-type MMTV integration site family, member 1 [K03209]
* ppp2r1ba (130549022): protein phosphatase 2, regulatory subunit A, beta a [K03456]
* ppp2r1bb (130564988): serine/threonine-protein phosphatase 2A 65 kDa regulatory subunit A beta isoform [K03456]
* pard3aa (130546771): partitioning defective 3 homolog isoform X1 [K04237]
* pard3ab (130554044): par-3 family cell polarity regulator alpha, b isoform X1 [K04237]
* ppp2r2ab (130546260): serine/threonine-protein phosphatase 2A 55 kDa regulatory subunit B alpha isoform [K04354]
* ppp2r2ca (130553588): protein phosphatase 2, regulatory subunit B, gamma a [K04354]
* ppp2r2cb (130563519): serine/threonine-protein phosphatase 2A 55 kDa regulatory subunit B beta isoform [K04354]
* ppp2r2ba (130563626): serine/threonine-protein phosphatase 2A 55 kDa regulatory subunit B beta isoform isoform X1 [K04354]
* ppp2r2aa (130567973): serine/threonine-protein phosphatase 2A 55 kDa regulatory subunit B alpha isoform [K04354]
* ppp2r2d (130569067): serine/threonine-protein phosphatase 2A 55 kDa regulatory subunit B delta isoform [K04354]
* ppp2r2bb (130569811): protein phosphatase 2, regulatory subunit B, beta b isoform X1 [K04354]
* myca (130546959): Myc proto-oncogene protein [K04377]
* mycb (130554414): Myc proto-oncogene protein [K04377]
* ppp2cb (130545706): serine/threonine-protein phosphatase 2A catalytic subunit beta isoform [K04382; EC 3.1.3.16]
* ppp2caa (130564160): protein phosphatase 2 catalytic subunit alpha a [K04382; EC 3.1.3.16]
* ppp2cab (130570660): serine/threonine-protein phosphatase 2A catalytic subunit alpha isoform [K04382; EC 3.1.3.16]
* stk3 (130566821): serine/threonine kinase 3 [K04412]
* mapk8a (130558723): LOW QUALITY PROTEIN: mitogen-activated protein kinase 8 [K04440; EC 2.7.11.24]
* mapk10 (130569911): mitogen-activated protein kinase 10 isoform X1 [K04440; EC 2.7.11.24]
* mapk9 (130569997): mitogen-activated protein kinase 9 isoform X1 [K04440; EC 2.7.11.24]
* smad1 (130550521): mothers against decapentaplegic homolog 1 [K04676]
* rereb (130556493): arginine-glutamic acid dipeptide repeats protein [K05628]
* rerea (130572085): arginine-glutamic acid dipeptide repeats protein [K05628]
* actb1 (130553659): actin, cytoplasmic 1 [K05692]
* actb2 (130562249): actin, cytoplasmic 2 [K05692]
* prkci (130553854): LOW QUALITY PROTEIN: protein kinase C iota type [K06069; EC 2.7.11.13]
* pals1a (130560111): protein PALS1 isoform X1 [K06091]
* pard6b (130545432): partitioning defective protein 6 [K06093]
* pard6ga (130557631): partitioning defective protein 6 [K06093]
* pard6a (130562934): partitioning defective protein 6 [K06093]
* pard6gb (130567142): partitioning defective protein 6 [K06093]
* llgl1 (130561668): lethal(2) giant larvae protein homolog 1 isoform X1 [K06094]
* llgl2 (130569295): LLGL scribble cell polarity complex component 2 isoform X1 [K06094]
* si:dkey-92j12.5 (130553437): multiple PDZ domain protein [K06095]
* 130562440: multiple PDZ domain protein [K06095]
* ccne2 (130558110): G1/S-specific cyclin-E1 [K06626]
* ccne1 (130560680): G1/S-specific cyclin-E1 [K06626]
* 130566600: G1/S-specific cyclin-E1 [K06626]
* ywhae1 (130565086): 14-3-3 protein epsilon [K06630]
* mob1a (130565102): MOB kinase activator 1 [K06685]
* mob1ba (130568553): MOB kinase activator 1 [K06685]
* mob1bb (130570590): MOB kinase activator 1 [K06685]
* lats2 (130555688): serine/threonine-protein kinase LATS1/2 [K08791; EC 2.7.11.1]
* lats1 (130565869): serine/threonine-protein kinase LATS1/2 [K08791; EC 2.7.11.1]
* csnk1e (130569580): casein kinase 1, epsilon [K08960; EC 2.7.11.1]
* 130545026: teashirt [K09236]
* tshz3b (130553600): teashirt [K09236]
* tshz3a (130563283): teashirt [K09236]
* tshz1 (130566741): teashirt [K09236]
* tead3a (130544958): transcriptional enhancer factor [K09448]
* tead1a (130552192): transcriptional enhancer factor [K09448]
* tead1b (130554377): transcriptional enhancer factor [K09448]
* tead3b (130556590): transcriptional enhancer factor [K09448]
* rassf2b (130546150): Ras association domain-containing protein 2/4 [K09851]
* rassf4a (130559541): Ras association domain-containing protein 2/4 [K09851]
* rassf2a (130567734): Ras association domain-containing protein 2/4 [K09851]
* tp63 (130556319): tumor protein p63 [K10149]
* dlg1b (130554427): disks large protein 1 [K12076]
* dlg1a (130557124): disks large protein 1 [K12076]
* scrib (130560123): protein scribble [K16175]
* ywhaba (130556551): 14-3-3 protein beta/theta/zeta [K16197]
* ywhabl (130557566): 14-3-3 protein beta/theta/zeta [K16197]
* ywhaqb (130560143): 14-3-3 protein beta/theta/zeta [K16197]
* ywhaqa (130565602): 14-3-3 protein beta/theta/zeta [K16197]
* ywhaz (130566702): 14-3-3 protein beta/theta/zeta [K16197]
* ywhabb (130568205): 14-3-3 protein beta/theta/zeta [K16197]
* dchs1b (130545664): protocadherin-16/23 [K16507]
* dchs2 (130552626): protocadherin-16/23 [K16507]
* dchs1a (130564952): protocadherin-16/23 [K16507]
* 130565286: protocadherin Fat 4 [K16669]
* lix1l (130566945): LIX1-like protein [K16673]
* fjx1 (130560979): four-jointed box protein 1 [K16674]
* zdhhc18a (130558015): palmitoyltransferase ZDHHC14/18 [K16675; EC 2.3.1.225]
* zdhhc14 (130566148): palmitoyltransferase ZDHHC14/18 [K16675; EC 2.3.1.225]
* zdhhc18b (130567326): palmitoyltransferase ZDHHC14/18 [K16675; EC 2.3.1.225]
* crb1 (130548344): protein crumbs [K16681]
* 130554628: protein crumbs [K16681]
* crb2b (130567937): protein crumbs [K16681]
* crb2a (130569770): protein crumbs [K16681]
* ajuba (130558148): LIM domain-containing protein [K16682]
* 130558315: LIM domain-containing protein [K16682]
* wtip (130563311): LIM domain-containing protein [K16682]
* nf2a (130545752): merlin [K16684]
* nf2b (130570014): merlin [K16684]
* wwc1 (130569961): protein KIBRA [K16685]
* sav1 (130559231): scaffold protein salvador [K16686]
* yap1 (130562660): transcriptional coactivator YAP1 [K16687]
* dlg5a (130558965): discs large protein 5 [K24050]
* dlg5b.1 (130569314): discs large protein 5 [K24050]
